Organism: Roseiflexus castenholzii DSM 13941. Proteins placed by automatic annotation (unreviewed entries).

Sub-pathway: D-glycero-alpha-D-manno-heptose 7-phosphate and D-glycero-beta-D-manno-heptose 7-phosphate from sedoheptulose 7-phosphate
Step 1 of 1: D-sedoheptulose-7-phosphate isomerase (EC 5.3.1.28). Genes: gmhA (Rcas_3096, A7NNK9)
  2 D-sedoheptulose 7-phosphate = D-glycero-alpha-D-manno-heptose 7-phosphate + D-glycero-beta-D-manno-heptose 7-phosphate [RHEA:27489]

Pathway: D-glycero-D-manno-heptose 7-phosphate biosynthesis (carbohydrate biosynthesis) in Roseiflexus castenholzii DSM 13941.
